A KEGG organism pathway
Organism: Novibacillus thermophilus (Prokaryotes > Bacteria > Bacilli > Novibacillus)
Projected from a reference pathway through KEGG orthologs, so not all of it need apply to this organism.

## Reactions
- L-Selenocysteine => L-Alanine + Hydrogen selenide. L-Selenocysteine + Reduced acceptor <=> Hydrogen selenide + L-Alanine + Acceptor (R03599, EC 4.4.1.16). Catalysed by cysteine desulfurase / selenocysteine lyase: B0W44_08695.
- Selenate => Adenylyl selenate. ATP + Selenate <=> Diphosphate + Adenylyl selenate (R04929, EC 2.7.7.4). Catalysed by sulfate adenylyltransferase: B0W44_14530, B0W44_05565.
- L-Selenocysteine => L-Selenocystathionine. O-Phosphorylhomoserine + L-Selenocysteine <=> L-Selenocystathionine + Orthophosphate (R04944, EC 2.5.1.48). Catalysed by cystathionine gamma-synthase: B0W44_14605.
- L-Selenocystathionine => Selenohomocysteine. L-Selenocystathionine + H2O <=> Selenohomocysteine + Ammonia + Pyruvate (R04941, EC 4.4.1.13). Catalysed by cysteine-S-conjugate beta-lyase: B0W44_02800.
- L-Selenomethionine => Selenomethionyl-tRNA(Met). ATP + L-Selenomethionine + tRNA(Met) <=> AMP + Diphosphate + Selenomethionyl-tRNA(Met) (R04773, EC 6.1.1.10). Catalysed by methionyl-tRNA synthetase: B0W44_00210.
- L-Selenocysteine => L-Selenocystathionine. O-Succinyl-L-homoserine + L-Selenocysteine <=> L-Selenocystathionine + Succinate (R04946, EC 2.5.1.48). Catalysed by cystathionine gamma-synthase: B0W44_14605.
- Selenite => Hydrogen selenide. Hydrogen selenide + 3 NADP+ + 3 H2O <=> Selenite + 3 NADPH + 5 H+ (R03596, EC 1.8.1.9). Catalysed by thioredoxin reductase (NADPH): B0W44_01570, B0W44_12780.
- Methylselenic acid => Methaneselenol. 2 NADPH + 2 H+ + Methylselenic acid <=> 2 NADP+ + 2 H2O + Methaneselenol (R09372, EC 1.8.1.9). Catalysed by thioredoxin reductase (NADPH): B0W44_01570, B0W44_12780.

The pathway described above: Selenocompound metabolism - Novibacillus thermophilus
KEGG pathway ntr00450
Class: Metabolism > Metabolism of other amino acids
